EMBL GEMs Polynucleobacter cosmopolitanus MWH MoIso2: Arginine and proline metabolism
Organism: Polynucleobacter cosmopolitanus MWH MoIso2
26 reactions and 20 genes.
The model file names no subsystems; reactions are grouped by the subsystem or pathway that their identifiers have in BiGG, VMH, KEGG or MetaCyc, so a group may be only a fragment of its pathway.

reaction | equation | compartment | EC | gene rule | PMID
Acetylornithine deacetylase | N2-Acetyl-L-ornithine + H2O => Acetate + Ornithine | cytosol | 3.5.1.16 | - | -
Ornithine carbamoyltransferase | Carbamoyl phosphate + Ornithine <=> L-Citrulline + H+ + Phosphate | cytosol | 2.1.3.3 | WP_089514671.1 | -
Argininosuccinate synthase | L-Aspartate + ATP + L-Citrulline => AMP + N(omega)-(L-Arginino)succinate + H+ + Diphosphate | cytosol | 6.3.4.5 | WP_089514670.1 | -
Argininosuccinate lyase | N(omega)-(L-Arginino)succinate <=> L-Arginine + Fumarate | cytosol | 4.3.2.1 | WP_089515364.1 | -
Arginine decarboxylase | L-Arginine + H+ => Agmatine + CO2 | cytosol | 4.1.1.19 | WP_089515363.1 | -
Ornithine transaminase | 2-Oxoglutarate + Ornithine => L-Glutamate + L-Glutamate 5-semialdehyde | cytosol | 2.6.1.13 | WP_089514653.1 | -
L-glutamate 5-semialdehyde dehydratase (spontaneous) | L-Glutamate 5-semialdehyde => 1-Pyrroline-5-carboxylate + H+ + H2O | cytosol | - | none (spontaneous) | -
Pyrroline-5-carboxylate reductase | 1-Pyrroline-5-carboxylate + 2 H+ + NADPH => NADP+ + L-Proline | cytosol | 1.5.1.2 | WP_089514701.1 | -
N-acetylglutamate synthase | Acetyl-CoA + L-Glutamate => N-Acetyl-L-glutamate + CoA + H+ | cytosol | 2.3.1.1 | WP_089515151.1 or WP_089516591.1 | -
Acetylglutamate kinase | N-Acetyl-L-glutamate + ATP => N-Acetyl-L-glutamyl 5-phosphate + ADP | cytosol | 2.7.2.8 | WP_089514903.1 | -
N-acetyl-g-glutamyl-phosphate reductase | N-Acetyl-L-glutamate 5-semialdehyde + NADP+ + Phosphate <=> N-Acetyl-L-glutamyl 5-phosphate + H+ + NADPH | cytosol | 1.2.1.38 | WP_089514779.1 | -
Acetylornithine transaminase | N2-Acetyl-L-ornithine + 2-Oxoglutarate <=> N-Acetyl-L-glutamate 5-semialdehyde + L-Glutamate | cytosol | 2.6.1.11 | WP_089514653.1 | -
Glutamate 5-kinase | ATP + L-Glutamate => ADP + L-Glutamate 5-phosphate | cytosol | 2.7.2.11 | WP_089515163.1 | -
Glutamate-5-semialdehyde dehydrogenase | L-Glutamate 5-phosphate + H+ + NADPH => L-Glutamate 5-semialdehyde + NADP+ + Phosphate | cytosol | 1.2.1.41 | WP_089515586.1 | -
2-keto-4-methylthiobutyrate transamination | L-Glutamate + 2-keto-4-methylthiobutyrate => 2-Oxoglutarate + L-Methionine | cytosol | 2.6.1.5, 2.6.1.57 | WP_089516687.1 | -
Adenosylmethionine decarboxylase | S-Adenosyl-L-methionine + H+ => S-Adenosylmethioninamine + CO2 | cytosol | 4.1.1.50 | - | -
Spermidine synthase | S-Adenosylmethioninamine + Putrescine => 5-Methylthioadenosine + H+ + Spermidine | cytosol | 2.5.1.16 | WP_089515646.1 | -
5  methylthioadenosine phosphorylase | 5-Methylthioadenosine + Phosphate => Adenine + 5-Methylthio-5-deoxy-D-ribose 1-phosphate | cytosol | 2.4.2.28 | - | -
5-methylthioribose-1-phosphate isomerase | 5-Methylthio-5-deoxy-D-ribose 1-phosphate <=> 5-Methylthio-5-deoxy-D-ribulose 1-phosphate | cytosol | 5.3.1.23 | - | -
5-Methylthio-5-deoxy-D-ribulose 1-phosphate dehydratase | 5-Methylthio-5-deoxy-D-ribulose 1-phosphate => H2O + 2,3-diketo-5-methylthio-1-phosphopentane | cytosol | 4.2.1.109 | - | -
2 3 diketo 5 methylthio 1 phosphopentane degradation reaction | 3 H2O + 2,3-diketo-5-methylthio-1-phosphopentane => Formate + 6 H+ + Phosphate + 2-keto-4-methylthiobutyrate | cytosol | - | - | -
Aminopeptidase (pro-gly) | H2O + L-Prolinylglycine => Glycine + L-Proline | cytosol | - | WP_089515331.1 or WP_089515385.1 | -
Carbamoyl-phosphate synthase (glutamine-hydrolysing) | 2 ATP + L-Glutamine + H2O + Bicarbonate => 2 ADP + Carbamoyl phosphate + L-Glutamate + 2 H+ + Phosphate | cytosol | 6.3.5.5 | WP_089516275.1 or WP_089516278.1 or (WP_089516275.1 and WP_089516278.1) | -
Gamma-hydroxybutyrate dehydrogenase (NADH) | H+ + NADH + Succinic semialdehyde <=> Gamma-hydroxybutyrate + NAD+ | cytosol | 1.1.1.61 | - | -
Succinate-semialdehyde dehydrogenase (NAD) | H2O + NAD+ + Succinic semialdehyde => 2 H+ + NADH + Succinate | cytosol | 1.2.1.24 | WP_089515252.1 or WP_089515489.1 | -
Succinate-semialdehyde dehydrogenase (NADP) | H2O + NADP+ + Succinic semialdehyde => 2 H+ + NADPH + Succinate | cytosol | 1.2.1.79 | WP_089515252.1 | -

Genes: WP_089514903.1, WP_089515151.1, WP_089516591.1, WP_089514653.1, WP_089514779.1, WP_089515331.1, WP_089515385.1, WP_089515363.1, WP_089515364.1, WP_089514670.1, WP_089516275.1, WP_089516278.1, WP_089515586.1, WP_089515163.1, WP_089514671.1, WP_089514701.1, WP_089515646.1, WP_089515252.1, WP_089515489.1, WP_089516687.1